Vesicle trafficking > Coat protein I (COPI) coatomer machinery > ARF-GTPase-activating (ARF-GAP) activities > class IV ARF-GAP protein
Arabidopsis thaliana, MapMan bin assignment (Mercator4 X4, Ensembl Plants 39)

Identifier: 22.3.4.4
Parent bin: Vesicle trafficking > Coat protein I (COPI) coatomer machinery > ARF-GTPase-activating (ARF-GAP) activities

Genes assigned to this bin (1):
- ZIGA4 (ARF GAP-like zinc finger-containing protein ZIGA4)
